One carbon pool by folate - Acinetobacter junii
KEGG pathway ajn00670
Organism: Acinetobacter junii (Prokaryotes > Bacteria > other Gammaproteobacteria > Acinetobacter)
The steps and any description are KEGG's general ones. This genome's genes are matched to them by orthology.
Only part of this genome's gene assignments is listed here.
Class: Metabolism > Metabolism of cofactors and vitamins

## Betaine biosynthesis, choline => betaine (module M00555, complete in this genome)
1. Choline => Betaine aldehyde. Choline + Acceptor <=> Betaine aldehyde + Reduced acceptor (R01025, EC 1.1.99.1). Catalysed by choline dehydrogenase: BVL33_05135.
2. Betaine aldehyde => Betaine. Betaine aldehyde + NAD+ + H2O <=> Betaine + NADH + 2 H+ (R02565, EC 1.2.1.8). Catalysed by betaine-aldehyde dehydrogenase: BVL33_05140. Alternatively: Betaine aldehyde + NADP+ + H2O <=> Betaine + NADPH + 2 H+ (R02566, EC 1.2.1.8). Catalysed by betaine-aldehyde dehydrogenase: BVL33_05140.

## Methionine degradation (module M00035, partly present)
1. L-Methionine => S-Adenosyl-L-methionine. Orthophosphate + Diphosphate + S-Adenosyl-L-methionine <=> ATP + L-Methionine + H2O (R00177, EC 2.5.1.6). Catalysed by S-adenosylmethionine synthetase: BVL33_08850.
2. S-Adenosyl-L-methionine => S-Adenosyl-L-homocysteine. Reaction R04858.
3. S-Adenosyl-L-homocysteine => L-Homocysteine. S-Adenosyl-L-homocysteine + H2O <=> Adenosine + L-Homocysteine (R00192, EC 3.13.2.1). Catalysed by adenosylhomocysteinase: BVL33_12355.
4. L-Serine + L-Homocysteine => L-Cystathionine. Reaction R01290.

## Further reactions
* Tetrahydrofolate <=> 5,10-Methylenetetrahydrofolate. 5,10-Methylenetetrahydrofolate + Glycine + H2O <=> Tetrahydrofolate + L-Serine (R00945, EC 2.1.2.1). Catalysed by glycine hydroxymethyltransferase: glyA (BVL33_11025).
* 5-Methyltetrahydrofolate <=> Tetrahydrofolate. 5-Methyltetrahydrofolate + L-Homocysteine <=> Tetrahydrofolate + L-Methionine (R00946, EC 2.1.1.13). Catalysed by 5-methyltetrahydrofolate--homocysteine methyltransferase: BVL33_06655.
* 5,10-Methylenetetrahydrofolate <=> Dihydrofolate. dUMP + 5,10-Methylenetetrahydrofolate <=> Dihydrofolate + dTMP (R02101, EC 2.1.1.45). Catalysed by thymidylate synthase: BVL33_15085.
* 5,10-Methenyltetrahydrofolate => Tetrahydrofolate. 5'-Phosphoribosylglycinamide + 5,10-Methenyltetrahydrofolate + H2O <=> 5'-Phosphoribosyl-N-formylglycinamide + Tetrahydrofolate (R04326, EC 2.1.2.2). Catalysed by phosphoribosylglycinamide formyltransferase 1: BVL33_06815.
* 10-Formyltetrahydrofolate => Tetrahydrofolate. 10-Formyltetrahydrofolate + H2O <=> Formate + Tetrahydrofolate (R00944, EC 3.5.1.10). Catalysed by formyltetrahydrofolate deformylase: BVL33_15125.
* 10-Formyltetrahydrofolate <=> Tetrahydrofolate. 10-Formyltetrahydrofolate + 5'-Phosphoribosylglycinamide <=> Tetrahydrofolate + 5'-Phosphoribosyl-N-formylglycinamide (R04325, EC 2.1.2.2). Catalysed by phosphoribosylglycinamide formyltransferase 1: BVL33_06815.
* 10-Formyltetrahydrofolate <=> Tetrahydrofolate. 10-Formyltetrahydrofolate + 1-(5'-Phosphoribosyl)-5-amino-4-imidazolecarboxamide <=> Tetrahydrofolate + 1-(5'-Phosphoribosyl)-5-formamido-4-imidazolecarboxamide (R04560, EC 2.1.2.3). Catalysed by phosphoribosylaminoimidazolecarboxamide formyltransferase / IMP cyclohydrolase: BVL33_12310.

## Other genes on the map
* BVL33_13570: dihydrolipoyl dehydrogenase [K00382; EC 1.8.1.4]
* BVL33_08920: glycine cleavage system protein H [K02437]

## Modules complete in this genome
* Betaine biosynthesis, choline => betaine (M00555)
